Organism: Auxenochlorella protothecoides. Proteins placed by automatic annotation (unreviewed entries).

Member: deoxyhypusine monooxygenase (EC 1.14.99.29). Genes: F751_1748 (A0A087SGL5)
  [eIF5A protein]-deoxyhypusine + AH2 + O2 = [eIF5A protein]-hypusine + A + H2O [RHEA:14101]

Pathway: eIF5A hypusination (protein modification) in Auxenochlorella protothecoides.
